5-methoxycarbonylmethyl-2-thiouridine-tRNA biosynthesis in Oesophagostomum dentatum

Class: tRNA modification. Proteins placed by automatic annotation (unreviewed entries).

Other members. Genes: OESDEN_24494 (A0A0B1RS44), OESDEN_20447 (A0A0B1S8M5), OESDEN_14982 (A0A0B1SQ22), OESDEN_10067 (A0A0B1SYQ3)
